Nucleotide metabolism > deoxynucleotides > salvage pathway > thymidine kinase (TK1)
Manihot esculenta, MapMan bin assignment (MapMan store resource 540)

Identifier: 6.3.2.1
Parent bin: Nucleotide metabolism > deoxynucleotides > salvage pathway

Genes assigned to this bin (3):
- LOC110610347 (thymidine kinase a)
- LOC110629176 (thymidine kinase)
- manes.02g127400
